Exchange and demand reactions in Rhodococcus aetherivorans IcdP1
Subsystem of EMBL GEMs Rhodococcus aetherivorans IcdP1, a genome-scale metabolic model of Rhodococcus aetherivorans IcdP1. It holds 125 reactions.

Boundary reactions, extracellular space, both ways: D-Glucose; H2O; H+; 2-Phosphoglycolate; L-Leucine; 3-Oxoadipate; 4-Hydroxybenzoate; L-Alanine; Chloride; L-alanine-D-glutamate-meso-2,6-diaminoheptanedioate-D-alanine; L Arabinitol; 4-Aminobutanoate; Acetaldehyde; Choline; N-Acetylneuraminate; Phosphate; Acetyl-cystine-bimane; Ammonium; Acetamide; 2-Oxoglutarate; L-Malate; D-Alanine; Glycine; L-Threonine; L-Arginine; Allantoin; Maltose; Maltotriose; N-Acetyl-D-glucosamine(anhydrous)N-Acetylmuramic acid; Fe3+; L-Lysine; Ornithine; Potassium; L-Proline; Beta-Alanine; Cellobiose; Methanol; Alpha Methyl D glucoside; Beta Methylglucoside; Bimane; R R 2 3 Butanediol; Butanesulfonate; Butanesulfonate; Calcium; Citrate; Magnesium; Mn2+; Co2+; Zinc; Succinate; CO2; Carbon monoxide; Cu2+; O2; L-Glutamate; Diacetyl; Decanoate (n-C10:0); D-Lactate; D-Serine; D-Galacturonate; Ethanolamine; Ethanesulfonate; Ethanesulfonate; Fe2+; Enterochelin; D-Fructose; Fumarate; D-Galactonate; Reduced glutathione; D-Glucuronate; Glycerol 3-phosphate; Glycine betaine; Glycolate; Guanine; Hydrogen sulfide; 3-hydroxycinnamic acid; Protoheme; Hexanesulfonate; L-Histidine; 4-Hydroxyphenylacetate; 3-(3-hydroxy-phenyl)propionate; Hypoxanthine; Taurine; Isocitrate; L-Isoleucine; Isethionic acid; Isethionate; L-Lactate; Maltoheptaose; L-Methionine; Methanesulfonate; M-Xylene; Nitrite; Nitrate; Nitric oxide; Undecaprenyl diphosphate galactose-rhamnose-mannose-abequose-acetyl; Octanoate (n-C8:0); Phthiocerol dimycocerosate A (Mtb); (R)-Pantothenate; Propionate (n-C3:0); Phenylpropanoate; Putrescine; P-methyltoluene; Sulfate; L-Valine; Raffinose; Spermidine; Urea; D-Ribose; Salmochelin-S4; D-Sorbitol; Shikimate; Sulfur; Sucrose; Sulfoacetate; Sulfoacetate; D-tartrate; Trehalose; Thiosulfate; Uracil; Vanillin; Vanillate; D-Xylose.
Boundary reactions, cytosol, leaves the system: 4-Hydroxy-benzyl alcohol; Siroheme.